One subsystem of Gut microbiome atlas model msp_0424, a genome-scale metabolic model of unclassified Christensenellaceae-Catabacteriaceae (metagenomic species pangenome msp_0424): 4 reactions.
The model file names no subsystems; reactions are grouped by the subsystem or pathway that their identifiers have in BiGG, VMH, KEGG or MetaCyc, so a group may be only a fragment of its pathway.

reaction | equation | compartment | EC | gene rule | PMID
L-Tryptophan:oxygen 2-oxidoreductase(decarboxylating) | O2 + L-Tryptophan -> H2O + CO2 + Indole-3-acetamide | cytosol | 1.13.12.3 | - | -
Indole-3-acetamide amidohydrolase | H2O + Indole-3-acetamide -> NH3 + Indoleacetate | cytosol | 3.5.1.4 | - | -
Indole-3-acetaldehyde:NAD+ oxidoreductase | H2O + NAD + Indoleacetaldehyde -> NADH + 2 H+ + Indoleacetate | cytosol | 1.2.1.3 | - | -
5-Hydroxyindoleacetaldehyde:NAD+ oxidoreductase | H2O + NAD + 5-Hydroxyindoleacetaldehyde -> NADH + 2 H+ + 5-Hydroxyindoleacetate | cytosol | 1.2.1.3 | - | -

Subsystem: Tryptophan metabolism